L-valine degradation in Grus americana

Class: Amino-acid degradation. Proteins placed by automatic annotation (unreviewed entries).

Member: 3-hydroxyisobutyryl-CoA hydrolase (EC 3.1.2.4). Genes: Hibch (GRUAME_R03854, A0A850TN29)
  3-hydroxy-2-methylpropanoyl-CoA + H2O = 3-hydroxy-2-methylpropanoate + CoA + H(+) [RHEA:20888]
